L-leucine biosynthesis in Verminephrobacter eiseniae EF01-2

Class: Amino-acid biosynthesis. Proteins placed by automatic annotation (unreviewed entries).

Sub-pathway: L-leucine from 3-methyl-2-oxobutanoate
Step 2 of 4: 3-isopropylmalate dehydratase (EC 4.2.1.33). Genes: leuD (Veis_1048, A1WGR7), leuC (Veis_1049, A1WGR8), leuC (Veis_4653, A1WRU3), leuD (Veis_4656, A1WRU6)
  (2R,3S)-3-isopropylmalate = (2S)-2-isopropylmalate [RHEA:32287]
Step 3 of 4: 3-isopropylmalate dehydrogenase (EC 1.1.1.85). Genes: leuB (Veis_1047, A1WGR6)
  (2R,3S)-3-isopropylmalate + NAD(+) = 4-methyl-2-oxopentanoate + CO2 + NADH [RHEA:32271]
Step 4 of 4: branched-chain-amino-acid transaminase (EC 2.6.1.42). Genes: ilvE (Veis_2475, A1WKR3)
  L-leucine + 2-oxoglutarate = 4-methyl-2-oxopentanoate + L-glutamate [RHEA:18321]
  L-valine + 2-oxoglutarate = 3-methyl-2-oxobutanoate + L-glutamate [RHEA:24813]
  L-isoleucine + 2-oxoglutarate = (S)-3-methyl-2-oxopentanoate + L-glutamate [RHEA:24801]
